Organism: Billgrantia gudaonensis. Proteins placed by automatic annotation (unreviewed entries).

Sub-pathway: acetyl-CoA from acetate
Step 1 of 2: acetate kinase (EC 2.7.2.1). Genes: ackA (SAMN04487954_11250, A0A1G8ZK71)
  acetate + ATP = acetyl phosphate + ADP [RHEA:11352]
Step 2 of 2: phosphate acetyltransferase (EC 2.3.1.8). Genes: SAMN04487954_11251 (A0A1G8ZLT4)
  acetyl-CoA + phosphate = acetyl phosphate + CoA [RHEA:19521]

Pathway: acetyl-CoA biosynthesis (metabolic intermediate biosynthesis) in Billgrantia gudaonensis.
